Phosphonate and phosphinate metabolism - Limnospira platensis
KEGG pathway arp00440
Organism: Limnospira platensis (Prokaryotes > Bacteria > Cyanobacteriota > Limnospira)
Projected from a reference pathway through KEGG orthologs, so not all of it need apply to this organism.
Class: Metabolism > Metabolism of other amino acids

Natural products containing carbon-phosphorous bonds, so-called C-P compounds, are derivatives of phosphonate and phosphinate with substitution of alkyl group for hydrogen of phosphorus-hydrogen bonds. C-P compounds have been found in many organisms, but only protists and bacteria, mostly Actinobacteria, have biosynthetic capacity. A common reaction in the biosynthetic pathway is C-P bond forming reaction from phosphoenolpyruvate (PEP) to phosphonopyruvate (PnPy) catalyzed by PEP phosphomutase. 2-Aminoethylphosphonate (AEP) is the most abundant C-P compound in the natural world. AEP derivatives include phosphonoprotein, phosphonoglycan, and phosphonolipid. Other known C-P compounds are bioactive substances used in medicine (antibiotics) and agriculture (herbicide) such as fosfomycin, FR-33289, rhizocticin, and bialaphos.

## Reactions
  Phosphoenolpyruvate <=> 3-Phosphonopyruvate (R00661, EC 5.4.2.9). Catalysed by phosphoenolpyruvate phosphomutase / 2-hydroxyethylphosphonate cytidylyltransferase: NIES39_A00310.
  3-Phosphonopyruvate => Phosphonoacetaldehyde. 3-Phosphonopyruvate <=> Phosphonoacetaldehyde + CO2 (R04053, EC 4.1.1.82). Catalysed by phosphonopyruvate decarboxylase: NIES39_A00300.

## Compounds on the reference map, across all species
Pyruvate; Acetate; Glycine; Formate; Phosphoenolpyruvate; Acetaldehyde; D-Ribose 5-phosphate; D-Ribose 1,5-bisphosphate; Methane; 3-Phosphonopyruvate; Phosphonoacetaldehyde; 2-Aminoethylphosphonate; L-Phosphinothricin; 2-Amino-3-phosphonopropanoate; CMP-2-aminoethylphosphonate; CMP-N-trimethyl-2-aminoethylphosphonate; Diacylglyceryl-2-aminoethylphosphonate; Diacylglyceryl-N-trimethyl-2-aminoethylphosphonate; Lipophosphonoglycan; (2-Amino-1-hydroxyethyl)phosphonate; N-Monomethyl-2-aminoethylphosphonate; N-Dimethyl-2-aminoethylphosphonate; Ceramide 2-aminoethylphosphonate; Phosphonoacetate; Ciliatocholate; 1-Carboxyvinyl carboxyphosphonate; 3-(Hydrohydroxyphosphoryl)pyruvate; 2-Hydroxyethylphosphonate; Hydroxymethylphosphonate; Phosphonoformate; Bialaphos; N-Trimethyl-2-aminoethylphosphonate; Rhizocticin B; 2-Oxo-4-phosphonobutanoate; FR 900098; Formylphosphonate; Rhizocticin A; Phosphonoformyl-CMP; 2-Phosphinomethylmalate; Deamino-alpha-keto-demethylphosphinothricin; N-Acetyldemethylphosphinothricin; N-Acetyldemethylphosphinothricin tripeptide; N-Acetylbialaphos; N-Acetylphosphinothricin; Rhizocticin C; Rhizocticin D; Demethylphosphinothricin; Methylphosphonate; alpha-D-Ribose 1-methylphosphonate 5-triphosphate; alpha-D-Ribose 1-methylphosphonate 5-phosphate; alpha-D-Ribose 1,2-cyclic phosphate 5-phosphate; D-Ribose 2,5-bisphosphate; 3-Phosphinomethylmalate; 2-Acetamidoethylphosphonate; N-Ethylacetamide; (R)-2-(Phosphonomethyl)malate

## Related pathways
  Glycolysis / Gluconeogenesis; Pentose phosphate pathway; Glycine, serine and threonine metabolism
